Organism: Oryza punctata
Source: OpunctataCyc enzyme list, placed on PMN pathways by enzyme name (computationally predicted pathway/genome database)

Reaction steps:
1. uracil + NADPH + H+ => 5,6-dihydrouracil + NADP+ (EC 1.3.1.2)
   no enzyme is linked to this step in the database
2. H2O + 5,6-dihydrouracil => H+ + 3-ureidopropanoate (EC 3.5.2.2)
   enzyme: dihydropyrimidinase, encoded by OPUNC01G33440, OPUNC02G29480
3. 3-ureidopropanoate + H2O + 2 H+ => β-alanine + ammonium + CO2 (EC 3.5.1.6)
   no enzyme is linked to this step in the database

Genes (2): OPUNC01G33440, OPUNC02G29480

The pathway described above is: uracil degradation I (reductive)

Identifier: PWY-3982
Synonyms: β-alanine biosynthesis
Pathway class: β Alanine Biosynthesis; Uracil Degradation
Linked pathways: uracil -> pyrimidine deoxyribonucleosides degradation
Evidence in the reference record: computational

Summary (from the reference record of this pathway):
General Information: Pyrimidines can be catabolized through three different pathways. The best characterized is the reductive pathway (this pathway and thymine degradation(reductive)) in which pyrimidines are reduced toβ-amino acids, CO2 and ammonia. The pathway is found in mammals, microorganisms and plants [PMID 13428755, 13416173, 8650301]. The oxidative pathway is only found in a few bacterial species and has not been characterized nearly as well. In it uracil is converted to urea and malonate via barbiturate [PMID 12981104, 14955523]. A third pathway has recently been discovered in E. coli and other bacteria, but has not been characterized yet [PMID 16540542]. β-alanine is a central component of (R)-pantothenate and γ-butyrobetaine biosynthesis. In bacteria the synthesis of β-alanine occurs through the decarboxylation of L-aspartate. This route of biosynthesis however appears to be unique to prokaryotes and absent in eukaryotes. In several plants species as well as mammals β-alanine was shown to be derived from the degradation of uracil [PMID 8650301]. Radiotracer experiments in germinating grains of Triticum sativum and whole plants of Limonium latifolium showed that uracil can be efficiently converted to the β-alanine. Experiments in Arabidopsis plants indicate that pyrimidine degradation may play an important role in re-allocating nitrogen stored in pyrimidines to general nitrogen metabolism pathways under conditions of low nitrogen [PMID 19413687]. In Arabidopsis thaliana: In Arabidopsis thaliana, at least three different enzymes have been linked to this pathway based on mutant phenotypes. Mutant plants (pyd1, pyd2, and pyd3) have increased levels of uracil and decreased release of labeled CO2 from C14-labeled uracil [PMID 19413687]. Furthermore, pyd2 and pyd3 mutants cannot survive on uracil as their sole nitrogen source indicating that these two enzymes are required for uracil catabolism. pyd1 mutants can survive on uracil and have a higher fraction of labeled uracil metabolized than the other two mutants suggesting that another may catalyze the first reaction in the pathway or that an alternative route of uracil degradation that still includes the second and and third reactions shown in this pathway [PMID 19413687]. Transcripts of all three Arabidopsis genes associated with this pathway (PYD1, 2, and 3), are up-regulated by growth under low nitrogen conditions or in the presence of high levels of uracil [PMID 19413687]. Currently, very little is known about the sub-cellular compartmentation of this pathway. But, the finding that PYD1 localizes to the plastid, PYD2 to the secretory system, and PYD3 to the cytosol indicates that this degradation pathway may be associated with more than one organelle [PMID 19413687] and that various intermediates may need to be transported during the catabolic process.
